Organism: Lepidopterella palustris CBS 459.81. Proteins placed by automatic annotation (unreviewed entries).

Sub-pathway: L-glutamate from 2-oxoglutarate and L-glutamine (NAD(+) route)
Step 1 of 1: glutamate synthase (NADH) (EC 1.4.1.14). Genes: K432DRAFT_406739 (A0A8E2JD15)
  2 L-glutamate + NAD(+) = L-glutamine + 2-oxoglutarate + NADH + H(+) [RHEA:13753]

Pathway: L-glutamate biosynthesis via GLT pathway (amino-acid biosynthesis) in Lepidopterella palustris CBS 459.81.
